Target: PEX7
Organism: Homo sapiens
Evidence: text mining, prediction, high-throughput screens or automatic expansion of pathway diagrams; not curated as such by hand
Identifier: O00628
Protein name: Peroxisomal targeting signal 2 receptor

Text-mined or predicted regulation:
Transcription factors without a cited paper, each regulates transcription of PEX7: CTCF, E2F1, E2F4, EGR1, ETS1, FOS, FOXA1, GATA3, SPI1 [PAZAR, DoRothEA confidence D]; GATA2 [HOCOMOCO, PAZAR, DoRothEA confidence C]